Organism: Hyphomonas pacifica. Proteins placed by automatic annotation (unreviewed entries).

Sub-pathway: adenosylcobalamin from cob(II)yrinate a,c-diamide
Step 2 of 7: corrinoid adenosyltransferase (EC 2.5.1.17). Genes: HY3_13235 (A0A062U2M3)
  2 cob(II)yrinate a,c diamide + reduced [electron-transfer flavoprotein] + 2 ATP = 2 adenosylcob(III)yrinate a,c-diamide + 2 triphosphate + oxidized [electron-transfer flavoprotein] + 3 H(+) [RHEA:11528]
  2 cob(II)alamin + reduced [electron-transfer flavoprotein] + 2 ATP = 2 adenosylcob(III)alamin + 2 triphosphate + oxidized [electron-transfer flavoprotein] + 3 H(+) [RHEA:28671]
Step 2 of 7: corrinoid adenosyltransferase (EC 2.5.1.17). Genes: HY3_14115 (A0A062TW87)
  2 cob(II)alamin + reduced [electron-transfer flavoprotein] + 2 ATP = 2 adenosylcob(III)alamin + 2 triphosphate + oxidized [electron-transfer flavoprotein] + 3 H(+) [RHEA:28671]
  2 cob(II)yrinate a,c diamide + reduced [electron-transfer flavoprotein] + 2 ATP = 2 adenosylcob(III)yrinate a,c-diamide + 2 triphosphate + oxidized [electron-transfer flavoprotein] + 3 H(+) [RHEA:11528]
Step 5 of 7: adenosylcobinamide-phosphate guanylyltransferase (EC 2.7.7.62); adenosylcobinamide kinase (EC 2.7.1.156). Genes: HY3_13275 (A0A062TXW8)
  adenosylcob(III)inamide phosphate + GTP + H(+) = adenosylcob(III)inamide-GDP + diphosphate [RHEA:22712]
  adenosylcob(III)inamide + GTP = adenosylcob(III)inamide phosphate + GDP + H(+) [RHEA:15765]
  adenosylcob(III)inamide + ATP = adenosylcob(III)inamide phosphate + ADP + H(+) [RHEA:15769]
Step 7 of 7: adenosylcobinamide-GDP ribazoletransferase (EC 2.7.8.26). Genes: cobS (HY3_13225, A0A062TXV7)
  alpha-ribazole 5'-phosphate + adenosylcob(III)inamide-GDP = adenosylcob(III)alamin 5'-phosphate + GMP + H(+) [RHEA:23560]
  alpha-ribazole + adenosylcob(III)inamide-GDP = adenosylcob(III)alamin + GMP + H(+) [RHEA:16049]

Not placed at a step:
Member: threonine-phosphate decarboxylase (EC 4.1.1.81). Genes: HY3_13270 (A0A062TSP9)
  O-phospho-L-threonine + H(+) = (R)-1-aminopropan-2-yl phosphate + CO2 [RHEA:11492]
Other members. Genes: cobQ (HY3_13260, A0A062U2M8), cobD (HY3_13265, A0A8B2PK05)

Pathway: adenosylcobalamin biosynthesis (cofactor biosynthesis) in Hyphomonas pacifica.
